One subsystem of EMBL GEMs Desulfovibrio aminophilus DSM 12254, a genome-scale metabolic model of Desulfovibrio aminophilus DSM 12254: 99 reactions and 61 genes.
The model file names no subsystems; reactions are grouped by the subsystem or pathway that their identifiers have in BiGG, VMH, KEGG or MetaCyc, so a group may be only a fragment of its pathway.

1. 1,2 diacylglycerol transport via flipping (periplasm to cytoplasm, n-C18:1)
   1,2-Diacyl-sn-glycerol (dioctadec-11-enoyl, n-C18:1) [periplasm] → 1,2-Diacyl-sn-glycerol (dioctadec-11-enoyl, n-C18:1) [cytosol]

2. 4 hydroxyphenylacetate transport in via proton symport periplasm
   H+ [periplasm] + 4-Hydroxyphenylacetate [periplasm] → H+ [cytosol] + 4-Hydroxyphenylacetate [cytosol]
   Genes: WP_051202708.1

3. Na+/Acetate symport (periplasm)
   Acetate [periplasm] + Sodium [periplasm] ⇌ Acetate [cytosol] + Sodium [cytosol]
   Genes: WP_027176230.1

4. L-alanine transport via ABC system (periplasm)
   ATP [cytosol] + H2O [cytosol] + L-Alanine [periplasm] → ADP [cytosol] + L-Alanine [cytosol] + H+ [cytosol] + Phosphate [cytosol]
   Genes: (WP_027175053.1 and WP_027175244.1 and WP_027175245.1 and WP_027175246.1 and WP_027175247.1) or (WP_027175244.1 and WP_027175245.1 and WP_027175246.1 and WP_027175247.1 and WP_027175248.1) or (WP_027175244.1 and WP_027175245.1 and WP_027175246.1 and WP_027175247.1 and WP_027175712.1)

5. D-alanyl-D-alanine (DalaDala) transport via ABC system (periplasm)
   ATP [cytosol] + H2O [cytosol] + D-Alanyl-D-alanine [periplasm] → ADP [cytosol] + D-Alanyl-D-alanine [cytosol] + H+ [cytosol] + Phosphate [cytosol]

6. Arsenite transporter via sodium antiport (periplasm)
   Arsenite [cytosol] + Sodium [periplasm] → Sodium [cytosol] + Arsenite [periplasm]
   Genes: WP_027175904.1

7. L-aspartate transport in via proton symport (periplasm)
   L-Aspartate [periplasm] + H+ [periplasm] → L-Aspartate [cytosol] + H+ [cytosol]
   Genes: WP_027174969.1

8. Butanesulfonate transport via ABC system (periplasm)
   ATP [cytosol] + H2O [cytosol] + Butanesulfonate [periplasm] → ADP [cytosol] + Butanesulfonate [cytosol] + H+ [cytosol] + Phosphate [cytosol]
   Genes: (WP_027174798.1 and WP_027176786.1 and WP_034609447.1) or (WP_027174798.1 and WP_027176786.1 and WP_051202602.1) or (WP_027175432.1 and WP_027175994.1 and WP_027176789.1) or (WP_027176175.1 and WP_034608997.1 and WP_051202602.1)

9. Butyrate transport via proton symport, reversible (periplasm)
   Butyrate (n-C4:0) [periplasm] + H+ [periplasm] ⇌ Butyrate (n-C4:0) [cytosol] + H+ [cytosol]

10. Benzyl alcohol transport in via proton symport (periplasm)
   H+ [periplasm] + Benzyl alcohol [periplasm] → H+ [cytosol] + Benzyl alcohol [cytosol]

11. Benzoate transport in via proton symport (periplasm)
   H+ [periplasm] + Benzoate [periplasm] → H+ [cytosol] + Benzoate [cytosol]
   Genes: WP_027176433.1

12. Calcium transport via ABC system (periplasm), EC 3.6.3.8
   ATP [cytosol] + H2O [cytosol] + Calcium [periplasm] → ADP [cytosol] + Calcium [cytosol] + H+ [cytosol] + Phosphate [cytosol]
   Genes: WP_034609423.1

13. Lysine/Cadaverine antiporter (periplasm)
   1,5-Diaminopentane [cytosol] + H+ [periplasm] + L-Lysine [periplasm] → H+ [cytosol] + L-Lysine [cytosol] + 1,5-Diaminopentane [periplasm]
   Genes: WP_051202399.1

14. Choline transport via proton symport (periplasm)
   Choline [periplasm] + H+ [periplasm] → Choline [cytosol] + H+ [cytosol]
   Genes: WP_051202726.1

15. CO2 transporter via diffusion (periplasm)
   CO2 [periplasm] ⇌ CO2 [cytosol]
   Genes: none (spontaneous)

16. D-lactate transport via proton symport (periplasm)
   H+ [periplasm] + D-Lactate [periplasm] ⇌ H+ [cytosol] + D-Lactate [cytosol]
   Genes: WP_034609409.1

17. Ethanesulfonate transport via ABC system (periplasm)
   ATP [cytosol] + H2O [cytosol] + Ethanesulfonate [periplasm] → ADP [cytosol] + Ethanesulfonate [cytosol] + H+ [cytosol] + Phosphate [cytosol]
   Genes: (WP_027175432.1 and WP_027175994.1 and WP_027176789.1) or (WP_027176175.1 and WP_034608997.1 and WP_051202602.1)

18. Ethanol reversible transport via diffusion (periplasm)
   Ethanol [periplasm] ⇌ Ethanol [cytosol]
   Genes: none (spontaneous)

19. Fatty-acid--CoA ligase (isovalerate transport via vectoral Co-A coupling)
   ATP [cytosol] + Coenzyme A [cytosol] + H+ [periplasm] + 3-Methylbutanoic acid [periplasm] → AMP [cytosol] + H+ [cytosol] + Diphosphate [cytosol] + Isovaleryl-CoA [cytosol]

20. Enterochelin transport (secretion)
   Enterochelin [cytosol] + H+ [periplasm] → H+ [cytosol] + Enterochelin [periplasm]
   Genes: WP_051202417.1

21. Formamide transport
   Formamide [cytosol] ⇌ Formamide [periplasm]

22. D-galacturonate transport via proton symport, reversible (periplasm)
   D-Galacturonate [periplasm] + H+ [periplasm] ⇌ D-Galacturonate [cytosol] + H+ [cytosol]
   Genes: WP_027177062.1

23. D-glucuronate transport via proton symport, reversible (periplasm)
   D-Glucuronate [periplasm] + H+ [periplasm] ⇌ D-Glucuronate [cytosol] + H+ [cytosol]
   Genes: WP_027177062.1

24. L-glutamine transport via ABC system (periplasm), EC 3.6.3.21
   ATP [cytosol] + H2O [cytosol] + L-Glutamine [periplasm] → ADP [cytosol] + L-Glutamine [cytosol] + H+ [cytosol] + Phosphate [cytosol]
   Genes: (WP_027176809.1 and WP_051202502.1) or (WP_027175883.1 and WP_027176807.1 and WP_027176808.1) or (WP_027176807.1 and WP_027176808.1 and WP_027176809.1)

25. L-glutamate transport via proton symport, reversible (periplasm)
   L-Glutamate [periplasm] + H+ [periplasm] ⇌ L-Glutamate [cytosol] + H+ [cytosol]
   Genes: WP_027174969.1

26. Glycerol-3-phosphate : phosphate antiporter (periplasm)
   Phosphate [cytosol] + Glycerol 3-phosphate [periplasm] → Glycerol 3-phosphate [cytosol] + Phosphate [periplasm]

27. Glycolate transport via proton symport, reversible (periplasm)
   Glycolate [periplasm] + H+ [periplasm] ⇌ Glycolate [cytosol] + H+ [cytosol]
   Genes: WP_034609409.1

28. Glycolate transport via sodium symport (periplasm)
   Glycolate [periplasm] + Sodium [periplasm] → Glycolate [cytosol] + Sodium [cytosol]
   Genes: WP_027176230.1

29. Glycerol transport via channel (periplasm)
   Glycerol [cytosol] ⇌ Glycerol [periplasm]
   Genes: none (spontaneous)

30. Guanine transport in via proton symport (periplasm)
   Guanine [periplasm] + H+ [periplasm] → Guanine [cytosol] + H+ [cytosol]
   Genes: WP_084630473.1

31. Guanine transport via diffusion (periplasm)
   Guanine [periplasm] ⇌ Guanine [cytosol]
   Genes: WP_084630473.1

32. Bicarbonate transport (Na/HCO3 cotransport periplasme)
   Sodium [periplasm] + Bicarbonate [periplasm] → Bicarbonate [cytosol] + Sodium [cytosol]
   Genes: WP_084630896.1

33. H2O transport via diffusion (periplasm)
   H2O [periplasm] ⇌ H2O [cytosol]
   Genes: none (spontaneous)

34. Hydrogen transport diffusion (periplasm)
   H2 [periplasm] ⇌ H2 [cytosol]
   Genes: none (spontaneous)

35. 3-hydroxycinnamic acid transport via proton symport, reversible (periplasm)
   3-hydroxycinnamic acid [periplasm] + H+ [periplasm] ⇌ 3-hydroxycinnamic acid [cytosol] + H+ [cytosol]
   Genes: WP_027175453.1

36. Hexanoate transport via proton symport, reversible (periplasm)
   H+ [periplasm] + Hexanoate (n-C6:0) [periplasm] ⇌ H+ [cytosol] + Hexanoate (n-C6:0) [cytosol]

37. L-histidine transport via ABC system (periplasm), EC 3.6.3.21
   ATP [cytosol] + H2O [cytosol] + L-Histidine [periplasm] → ADP [cytosol] + H+ [cytosol] + L-Histidine [cytosol] + Phosphate [cytosol]
   Genes: WP_027176809.1 and WP_051202502.1

38. L-histidine reversible transport via proton symport (periplasm)
   H+ [periplasm] + L-Histidine [periplasm] ⇌ H+ [cytosol] + L-Histidine [cytosol]

39. L-isoleucine transport via ABC system (periplasm)
   ATP [cytosol] + H2O [cytosol] + L-Isoleucine [periplasm] → ADP [cytosol] + H+ [cytosol] + L-Isoleucine [cytosol] + Phosphate [cytosol]
   Genes: (WP_027175053.1 and WP_027175244.1 and WP_027175245.1 and WP_027175246.1 and WP_027175247.1) or (WP_027175244.1 and WP_027175245.1 and WP_027175246.1 and WP_027175247.1 and WP_027175248.1) or (WP_027175244.1 and WP_027175245.1 and WP_027175246.1 and WP_027175247.1 and WP_027175712.1) or (WP_027175244.1 and WP_027175245.1 and WP_027175246.1 and WP_027175247.1 and WP_027175781.1) or (WP_027175244.1 and WP_027175245.1 and WP_027175246.1 and WP_027175248.1 and WP_027176140.1) or (WP_027175637.1 and WP_027175638.1 and WP_027175640.1 and WP_027175785.1 and WP_034608753.1)

40. Indole transport via proton symport, irreversible (periplasm)
   H+ [cytosol] + Indole [cytosol] → H+ [periplasm] + Indole [periplasm]
   Genes: WP_027176009.1 or (WP_027176008.1 and WP_027176009.1)

41. Isethionate transport via ABC system (periplasm)
   ATP [cytosol] + H2O [cytosol] + Isethionic acid [periplasm] → ADP [cytosol] + H+ [cytosol] + Isethionic acid [cytosol] + Phosphate [cytosol]
   Genes: (WP_027174798.1 and WP_027176786.1 and WP_034609447.1) or (WP_027174798.1 and WP_027176786.1 and WP_051202602.1) or (WP_027175432.1 and WP_027175994.1 and WP_027176789.1) or (WP_027176175.1 and WP_034608997.1 and WP_051202602.1)

42. KDO(2)-lipid IV A transport via ABC system (periplasm)
   ATP [cytosol] + H2O [cytosol] + KDO(2)-lipid IV(A) [cytosol] → ADP [cytosol] + H+ [cytosol] + Phosphate [cytosol] + KDO(2)-lipid IV(A) [periplasm]
   Genes: WP_084630578.1

43. L-leucine transport via ABC system (periplasm)
   ATP [cytosol] + H2O [cytosol] + L-Leucine [periplasm] → ADP [cytosol] + H+ [cytosol] + L-Leucine [cytosol] + Phosphate [cytosol]
   Genes: (WP_027175245.1 and WP_027175246.1 and WP_027175247.1 and WP_027175781.1) or (WP_027175053.1 and WP_027175244.1 and WP_027175245.1 and WP_027175246.1 and WP_027175247.1) or (WP_027175244.1 and WP_027175245.1 and WP_027175246.1 and WP_027175247.1 and WP_027175248.1) or (WP_027175244.1 and WP_027175245.1 and WP_027175246.1 and WP_027175247.1 and WP_027175712.1) or (WP_027175244.1 and WP_027175245.1 and WP_027175246.1 and WP_027175247.1 and WP_027175781.1) or (WP_027175244.1 and WP_027175245.1 and WP_027175246.1 and WP_027175248.1 and WP_027176140.1) or (WP_027175637.1 and WP_027175638.1 and WP_027175640.1 and WP_027175785.1 and WP_034608753.1)

44. L-lactate reversible transport via proton symport (periplasm)
   H+ [periplasm] + L-Lactate [periplasm] ⇌ H+ [cytosol] + L-Lactate [cytosol]
   Genes: WP_034609409.1

45. L-lysine transport via ABC system (periplasm), EC 3.6.3.21
   ATP [cytosol] + H2O [cytosol] + L-Lysine [periplasm] → ADP [cytosol] + H+ [cytosol] + L-Lysine [cytosol] + Phosphate [cytosol]
   Genes: WP_027176809.1 and WP_051202502.1

46. Methanol reversible transport via diffusion (periplasm)
   Methanol [periplasm] ⇌ Methanol [cytosol]
   Genes: none (spontaneous)

47. Methanesulfonate transport via ABC system (periplasm)
   ATP [cytosol] + H2O [cytosol] + Methanesulfonate [periplasm] → ADP [cytosol] + H+ [cytosol] + Methanesulfonate [cytosol] + Phosphate [cytosol]
   Genes: (WP_027175432.1 and WP_027175994.1 and WP_027176789.1) or (WP_027176175.1 and WP_034608997.1 and WP_051202602.1)

48. Nitrogen exchange, diffusion (periplasm)
   Nitrogen [periplasm] ⇌ Nitrogen [cytosol]

49. Ammonium transport out via K+ antiport (periplasm)
   Potassium [cytosol] + Ammonium [periplasm] → Ammonium [cytosol] + Potassium [periplasm]
   Genes: WP_027176615.1

50. Nitrate transport in via proton symport (periplasm)
   H+ [periplasm] + Nitrate [periplasm] → H+ [cytosol] + Nitrate [cytosol]

51. Oxalate:Formate antiporter (periplasm)
   Formate [cytosol] + Oxalate [periplasm] ⇌ Oxalate [cytosol] + Formate [periplasm]
   Genes: WP_027175571.1

52. Phosphatidate transport via ABC system (n-C12:0, periplasm)
   ATP [cytosol] + H2O [cytosol] + 1,2-didodecanoyl-sn-glycerol 3-phosphate [cytosol] → ADP [cytosol] + H+ [cytosol] + Phosphate [cytosol] + 1,2-didodecanoyl-sn-glycerol 3-phosphate [periplasm]
   Genes: WP_084630578.1

53. Phosphatidate transport via ABC system (n-C14:0, periplasm)
   ATP [cytosol] + H2O [cytosol] + 1,2-ditetradecanoyl-sn-glycerol 3-phosphate [cytosol] → ADP [cytosol] + H+ [cytosol] + Phosphate [cytosol] + 1,2-ditetradecanoyl-sn-glycerol 3-phosphate [periplasm]
   Genes: WP_084630578.1

54. Phosphatidate transport via ABC system (n-C14:1, periplasm)
   ATP [cytosol] + H2O [cytosol] + 1,2-ditetradec-7-enoyl-sn-glycerol 3-phosphate [cytosol] → ADP [cytosol] + H+ [cytosol] + Phosphate [cytosol] + 1,2-ditetradec-7-enoyl-sn-glycerol 3-phosphate [periplasm]
   Genes: WP_084630578.1

55. Phosphatidate transport via ABC system (n-C16:0, periplasm)
   ATP [cytosol] + H2O [cytosol] + 1,2-dihexadecanoyl-sn-glycerol 3-phosphate [cytosol] → ADP [cytosol] + H+ [cytosol] + Phosphate [cytosol] + 1,2-dihexadecanoyl-sn-glycerol 3-phosphate [periplasm]
   Genes: WP_084630578.1

56. Phosphatidate transport via ABC system (n-C16:1, periplasm)
   ATP [cytosol] + H2O [cytosol] + 1,2-dihexadec-9-enoyl-sn-glycerol 3-phosphate [cytosol] → ADP [cytosol] + H+ [cytosol] + Phosphate [cytosol] + 1,2-dihexadec-9-enoyl-sn-glycerol 3-phosphate [periplasm]
   Genes: WP_084630578.1

57. Phosphatidate transport via ABC system (n-C18:0, periplasm)
   ATP [cytosol] + H2O [cytosol] + 1,2-dioctadecanoyl-sn-glycerol 3-phosphate [cytosol] → ADP [cytosol] + H+ [cytosol] + Phosphate [cytosol] + 1,2-dioctadecanoyl-sn-glycerol 3-phosphate [periplasm]
   Genes: WP_084630578.1

58. Phosphatidate transport via ABC system (n-C18:1, periplasm)
   ATP [cytosol] + H2O [cytosol] + 1,2-dioctadec-11-enoyl-sn-glycerol 3-phosphate [cytosol] → ADP [cytosol] + H+ [cytosol] + Phosphate [cytosol] + 1,2-dioctadec-11-enoyl-sn-glycerol 3-phosphate [periplasm]
   Genes: WP_084630578.1

59. Phenylacetic acid transport via sodium symport MSF
   Sodium [periplasm] + Phenylacetic acid [periplasm] ⇌ Sodium [cytosol] + Phenylacetic acid [cytosol]
   Genes: WP_027176230.1

60. Phosphatidylethanolamine transport via ABC system (n-C12:0, periplasm)
   ATP [cytosol] + H2O [cytosol] + Phosphatidylethanolamine (didodecanoyl, n-C12:0) [cytosol] → ADP [cytosol] + H+ [cytosol] + Phosphate [cytosol] + Phosphatidylethanolamine (didodecanoyl, n-C12:0) [periplasm]
   Genes: WP_084630578.1

61. Phosphatidylethanolamine transport via ABC system (n-C14:0, periplasm)
   ATP [cytosol] + H2O [cytosol] + Phosphatidylethanolamine (ditetradecanoyl, n-C14:0) [cytosol] → ADP [cytosol] + H+ [cytosol] + Phosphate [cytosol] + Phosphatidylethanolamine (ditetradecanoyl, n-C14:0) [periplasm]
   Genes: WP_084630578.1

62. Phosphatidylethanolamine transport via ABC system (n-C14:1, periplasm)
   ATP [cytosol] + H2O [cytosol] + Phosphatidylethanolamine (ditetradec-7-enoyl, n-C14:1) [cytosol] → ADP [cytosol] + H+ [cytosol] + Phosphate [cytosol] + Phosphatidylethanolamine (ditetradec-7-enoyl, n-C14:1) [periplasm]
   Genes: WP_084630578.1

63. Phosphatidylethanolamine transport via ABC system (n-C16:0, periplasm)
   ATP [cytosol] + H2O [cytosol] + Phosphatidylethanolamine (dihexadecanoyl, n-C16:0) [cytosol] → ADP [cytosol] + H+ [cytosol] + Phosphate [cytosol] + Phosphatidylethanolamine (dihexadecanoyl, n-C16:0) [periplasm]
   Genes: WP_084630578.1

64. Phosphatidylethanolamine transport via ABC system (n-C16:1, periplasm)
   ATP [cytosol] + H2O [cytosol] + Phosphatidylethanolamine (dihexadec-9enoyl, n-C16:1) [cytosol] → ADP [cytosol] + H+ [cytosol] + Phosphate [cytosol] + Phosphatidylethanolamine (dihexadec-9enoyl, n-C16:1) [periplasm]
   Genes: WP_084630578.1

65. Phosphatidylethanolamine transport via ABC system (n-C18:0, periplasm)
   ATP [cytosol] + H2O [cytosol] + Phosphatidylethanolamine (dioctadecanoyl, n-C18:0) [cytosol] → ADP [cytosol] + H+ [cytosol] + Phosphate [cytosol] + Phosphatidylethanolamine (dioctadecanoyl, n-C18:0) [periplasm]
   Genes: WP_084630578.1

66. Phosphatidylethanolamine transport via ABC system (n-C18:1, periplasm)
   ATP [cytosol] + H2O [cytosol] + Phosphatidylethanolamine (dioctadec-11-enoyl, n-C18:1) [cytosol] → ADP [cytosol] + H+ [cytosol] + Phosphate [cytosol] + Phosphatidylethanolamine (dioctadec-11-enoyl, n-C18:1) [periplasm]
   Genes: WP_084630578.1

67. Phosphatidylglycerol transport via ABC system (n-C12:0, periplasm)
   ATP [cytosol] + H2O [cytosol] + Phosphatidylglycerol (didodecanoyl, n-C12:0) [cytosol] → ADP [cytosol] + H+ [cytosol] + Phosphate [cytosol] + Phosphatidylglycerol (didodecanoyl, n-C12:0) [periplasm]
   Genes: WP_084630578.1

68. Phosphatidylglycerol transport via ABC system (n-C14:0, periplasm)
   ATP [cytosol] + H2O [cytosol] + Phosphatidylglycerol (ditetradecanoyl, n-C14:0) [cytosol] → ADP [cytosol] + H+ [cytosol] + Phosphate [cytosol] + Phosphatidylglycerol (ditetradecanoyl, n-C14:0) [periplasm]
   Genes: WP_084630578.1

69. Phosphatidylglycerol transport via ABC system (n-C14:1, periplasm)
   ATP [cytosol] + H2O [cytosol] + Phosphatidylglycerol (ditetradec-7-enoyl, n-C14:1) [cytosol] → ADP [cytosol] + H+ [cytosol] + Phosphate [cytosol] + Phosphatidylglycerol (ditetradec-7-enoyl, n-C14:1) [periplasm]
   Genes: WP_084630578.1

70. Phosphatidylglycerol transport via ABC system (n-C16:0, periplasm)
   ATP [cytosol] + H2O [cytosol] + Phosphatidylglycerol (dihexadecanoyl, n-C16:0) [cytosol] → ADP [cytosol] + H+ [cytosol] + Phosphate [cytosol] + Phosphatidylglycerol (dihexadecanoyl, n-C16:0) [periplasm]
   Genes: WP_084630578.1

71. Phosphatidylglycerol transport via ABC system (n-C16:1, periplasm)
   ATP [cytosol] + H2O [cytosol] + Phosphatidylglycerol (dihexadec-9-enoyl, n-C16:1) [cytosol] → ADP [cytosol] + H+ [cytosol] + Phosphate [cytosol] + Phosphatidylglycerol (dihexadec-9-enoyl, n-C16:1) [periplasm]
   Genes: WP_084630578.1

72. Phosphatidylglycerol transport via ABC system (n-C18:0, periplasm)
   ATP [cytosol] + H2O [cytosol] + Phosphatidylglycerol (dioctadecanoyl, n-C18:0) [cytosol] → ADP [cytosol] + H+ [cytosol] + Phosphate [cytosol] + Phosphatidylglycerol (dioctadecanoyl, n-C18:0) [periplasm]
   Genes: WP_084630578.1

73. Phosphatidylglycerol transport via ABC system (n-C18:1, periplasm)
   ATP [cytosol] + H2O [cytosol] + Phosphatidylglycerol (dioctadec-11-enoyl, n-C18:1) [cytosol] → ADP [cytosol] + H+ [cytosol] + Phosphate [cytosol] + Phosphatidylglycerol (dioctadec-11-enoyl, n-C18:1) [periplasm]
   Genes: WP_084630578.1

74. Phosphatidylglycerophosphate transport via ABC system (n-C12:0, periplasm)
   ATP [cytosol] + H2O [cytosol] + Phosphatidylglycerophosphate (didodecanoyl, n-C12:0) [cytosol] → ADP [cytosol] + H+ [cytosol] + Phosphate [cytosol] + Phosphatidylglycerophosphate (didodecanoyl, n-C12:0) [periplasm]
   Genes: WP_084630578.1

75. Phosphatidylglycerophosphate transport via ABC system (n-C14:0, periplasm)
   ATP [cytosol] + H2O [cytosol] + Phosphatidylglycerophosphate (ditetradecanoyl, n-C14:0) [cytosol] → ADP [cytosol] + H+ [cytosol] + Phosphate [cytosol] + Phosphatidylglycerophosphate (ditetradecanoyl, n-C14:0) [periplasm]
   Genes: WP_084630578.1

76. Phosphatidylglycerophosphate transport via ABC system (n-C14:1, periplasm)
   ATP [cytosol] + H2O [cytosol] + Phosphatidylglycerophosphate (ditetradec-7-enoyl, n-C14:1) [cytosol] → ADP [cytosol] + H+ [cytosol] + Phosphate [cytosol] + Phosphatidylglycerophosphate (ditetradec-7-enoyl, n-C14:1) [periplasm]
   Genes: WP_084630578.1

77. Phosphatidylglycerophosphate transport via ABC system (n-C16:0, periplasm)
   ATP [cytosol] + H2O [cytosol] + Phosphatidylglycerophosphate (dihexadecanoyl, n-C16:0) [cytosol] → ADP [cytosol] + H+ [cytosol] + Phosphate [cytosol] + Phosphatidylglycerophosphate (dihexadecanoyl, n-C16:0) [periplasm]
   Genes: WP_084630578.1

78. Phosphatidylglycerophosphate transport via ABC system (n-C16:1, periplasm)
   ATP [cytosol] + H2O [cytosol] + Phosphatidylglycerophosphate (dihexadec-9-enoyl, n-C16:1) [cytosol] → ADP [cytosol] + H+ [cytosol] + Phosphate [cytosol] + Phosphatidylglycerophosphate (dihexadec-9-enoyl, n-C16:1) [periplasm]
   Genes: WP_084630578.1

79. Phosphatidylglycerophosphate transport via ABC system (n-C18:0, periplasm)
   ATP [cytosol] + H2O [cytosol] + Phosphatidylglycerophosphate (dioctadecanoyl, n-C18:0) [cytosol] → ADP [cytosol] + H+ [cytosol] + Phosphate [cytosol] + Phosphatidylglycerophosphate (dioctadecanoyl, n-C18:0) [periplasm]
   Genes: WP_084630578.1

80. Phosphatidylglycerophosphate transport via ABC system (n-C18:1, periplasm)
   ATP [cytosol] + H2O [cytosol] + Phosphatidylglycerophosphate (dioctadec-11-enoyl, n-C18:1) [cytosol] → ADP [cytosol] + H+ [cytosol] + Phosphate [cytosol] + Phosphatidylglycerophosphate (dioctadec-11-enoyl, n-C18:1) [periplasm]
   Genes: WP_084630578.1

81. H+/Propionate symporter (periplasm)
   H+ [periplasm] + Propionate (n-C3:0) [periplasm] → H+ [cytosol] + Propionate (n-C3:0) [cytosol]

82. Propanol transport in via proton symport (periplasm)
   H+ [periplasm] + 1-Propanol [periplasm] → H+ [cytosol] + 1-Propanol [cytosol]

83. Putrescine transport via ABC system (periplasm), EC 3.6.3.31
   ATP [cytosol] + H2O [cytosol] + Putrescine [periplasm] → ADP [cytosol] + H+ [cytosol] + Phosphate [cytosol] + Putrescine [cytosol]
   Genes: WP_027175726.1 and WP_027175727.1 and WP_027175728.1 and WP_084630501.1

84. D-ribose transport via ABC system (periplasm), EC 3.6.3.17
   ATP [cytosol] + H2O [cytosol] + D-Ribose [periplasm] → ADP [cytosol] + H+ [cytosol] + Phosphate [cytosol] + D-Ribose [cytosol]
   Genes: WP_027174688.1

85. Sulfoacetate transport via ABC system (periplasm)
   ATP [cytosol] + H2O [cytosol] + Sulfoacetate [periplasm] → ADP [cytosol] + H+ [cytosol] + Phosphate [cytosol] + Sulfoacetate [cytosol]
   Genes: (WP_027175432.1 and WP_027175994.1 and WP_027176789.1) or (WP_027176175.1 and WP_034608997.1 and WP_051202602.1)

86. L-threonine transport via ABC system (periplasm)
   ATP [cytosol] + H2O [cytosol] + L-Threonine [periplasm] → ADP [cytosol] + H+ [cytosol] + Phosphate [cytosol] + L-Threonine [cytosol]
   Genes: (WP_027175053.1 and WP_027175244.1 and WP_027175245.1 and WP_027175246.1 and WP_027175247.1) or (WP_027175244.1 and WP_027175245.1 and WP_027175246.1 and WP_027175247.1 and WP_027175248.1) or (WP_027175244.1 and WP_027175245.1 and WP_027175246.1 and WP_027175247.1 and WP_027175712.1) or (WP_027175244.1 and WP_027175245.1 and WP_027175246.1 and WP_027175247.1 and WP_027175781.1) or (WP_027175244.1 and WP_027175245.1 and WP_027175246.1 and WP_027175248.1 and WP_027176140.1)

87. L-tyrosine reversible transport via proton symport (periplasm)
   H+ [periplasm] + L-Tyrosine [periplasm] ⇌ H+ [cytosol] + L-Tyrosine [cytosol]
   Genes: WP_027176811.1

88. Urea transport via facilitate diffusion (periplasm)
   Urea [periplasm] ⇌ Urea [cytosol]
   Genes: WP_027175573.1

89. L-valine transport via ABC system (periplasm)
   ATP [cytosol] + H2O [cytosol] + L-Valine [periplasm] → ADP [cytosol] + H+ [cytosol] + Phosphate [cytosol] + L-Valine [cytosol]
   Genes: (WP_027175053.1 and WP_027175244.1 and WP_027175245.1 and WP_027175246.1 and WP_027175247.1) or (WP_027175244.1 and WP_027175245.1 and WP_027175246.1 and WP_027175247.1 and WP_027175248.1) or (WP_027175244.1 and WP_027175245.1 and WP_027175246.1 and WP_027175247.1 and WP_027175712.1) or (WP_027175244.1 and WP_027175245.1 and WP_027175246.1 and WP_027175247.1 and WP_027175781.1) or (WP_027175244.1 and WP_027175245.1 and WP_027175246.1 and WP_027175248.1 and WP_027176140.1) or (WP_027175637.1 and WP_027175638.1 and WP_027175640.1 and WP_027175785.1 and WP_034608753.1)

90. Xanthine transport in via proton symport (periplasm)
   H+ [periplasm] + Xanthine [periplasm] → H+ [cytosol] + Xanthine [cytosol]
   Genes: WP_084630473.1

91. Xanthine reversible transport (periplasm)
   Xanthine [periplasm] ⇌ Xanthine [cytosol]

92. L-arginine transport via ABC system (periplasm), EC 3.6.3.21
   ATP [cytosol] + H2O [cytosol] + L-Arginine [periplasm] → ADP [cytosol] + L-Arginine [cytosol] + H+ [cytosol] + Phosphate [cytosol]
   Genes: WP_027176809.1 and WP_051202502.1

93. L-arginine transport out via proton antiport (cytoplasm to periplasm)
   L-Arginine [cytosol] + H+ [periplasm] → H+ [cytosol] + L-Arginine [periplasm]

94. Arsenate reversible transport via symport (periplasm)
   H+ [periplasm] + Arsenate [periplasm] ⇌ Arsenate [cytosol] + H+ [cytosol]
   Genes: WP_027175658.1

95. Arsenate transporter via sodium antiport (periplasm)
   Arsenate [cytosol] + Sodium [periplasm] → Sodium [cytosol] + Arsenate [periplasm]
   Genes: WP_027175904.1

96. L-cysteine uptake via ABC system (periplasm), EC 3.6.3.21
   ATP [cytosol] + H2O [cytosol] + L-Cysteine [periplasm] → ADP [cytosol] + L-Cysteine [cytosol] + H+ [cytosol] + Phosphate [cytosol]
   Genes: WP_027175478.1 and WP_034608636.1 and WP_051202384.1

97. L-cysteine export via facilitated transport
   L-Cysteine [cytosol] → L-Cysteine [periplasm]
   Genes: WP_027176513.1

98. Spermidine transport via ABC system (periplasm), EC 3.6.3.31
   ATP [cytosol] + H2O [cytosol] + Spermidine [periplasm] → ADP [cytosol] + H+ [cytosol] + Phosphate [cytosol] + Spermidine [cytosol]
   Genes: WP_027175726.1 and WP_027175727.1 and WP_027175728.1 and WP_084630501.1

99. Spermidine transport out via proton antiport (periplasm)
   Spermidine [cytosol] + H+ [periplasm] → H+ [cytosol] + Spermidine [periplasm]
   Genes: WP_027176867.1 and WP_034609668.1

Subsystem: Transport, Inner Membrane